Organism: Mycolicibacterium moriokaense. Proteins placed by automatic annotation (unreviewed entries).

Sub-pathway: spermidine from putrescine
Step 1 of 1: spermidine synthase (EC 2.5.1.16). Genes: speE (C8E89_102474, A0A318HM16)
  S-adenosyl 3-(methylsulfanyl)propylamine + putrescine = S-methyl-5'-thioadenosine + spermidine + H(+) [RHEA:12721]

Pathway: spermidine biosynthesis (amine and polyamine biosynthesis) in Mycolicibacterium moriokaense.
